Organism: Penicillium nordicum. Proteins placed by automatic annotation (unreviewed entries).

Sub-pathway: L-cysteine from L-homocysteine and L-serine
Step 1 of 2: cystathionine beta-synthase (EC 4.2.1.22). Genes: ACN38_g5825 (A0A0M8P1K4)
  L-homocysteine + L-serine = L,L-cystathionine + H2O [RHEA:10112]

Pathway: L-cysteine biosynthesis (amino-acid biosynthesis) in Penicillium nordicum.
